L-cysteine biosynthesis in Nocardioides zeae

Class: Amino-acid biosynthesis. Proteins placed by automatic annotation (unreviewed entries).

Sub-pathway: L-cysteine from L-homocysteine and L-serine
Step 1 of 2: cystathionine beta-synthase (EC 4.2.1.22). Genes: G3T38_11205 (A0A6P0HJP6)
  L-homocysteine + L-serine = L,L-cystathionine + H2O [RHEA:10112]
